Tricarboxylic acid cycle in Candidatus Pantoea edessiphila

Class: Carbohydrate metabolism. Proteins placed by automatic annotation (unreviewed entries).

Sub-pathway: succinate from succinyl-CoA (ligase route)
Step 1 of 1: succinate--CoA ligase (ADP-forming) (EC 6.2.1.5); succinate--CoA ligase (GDP-forming) (EC 6.2.1.4). Genes: sucD (CRV10_01355, A0A2P5SX37), sucC (CRV10_01350, A0A2P5SX46)
  succinate + ATP + CoA = succinyl-CoA + ADP + phosphate [RHEA:17661]
  GTP + succinate + CoA = succinyl-CoA + GDP + phosphate [RHEA:22120]

Sub-pathway: fumarate from succinate (eukaryal route)
Step 1 of 1: succinate dehydrogenase (EC 1.3.5.1). Genes: CRV10_01330 (A0A2P5SX18)
  a quinone + succinate = fumarate + a quinol [RHEA:40523]

Sub-pathway: (S)-malate from fumarate
Step 1 of 1: fumarate hydratase (EC 4.2.1.2). Genes: fumC (CRV10_00865, A0A2P5SWU8)
  (S)-malate = fumarate + H2O [RHEA:12460]

Not placed at a step:
Other members. Genes: sdhD (CRV10_01325, A0A2P5SX04)
